# Cell cycle organisation > mitosis and meiosis > meiotic recombination > meiotic double strand break processing

Organism: Setaria italica
Source: MapMan bin assignment (PLAZA 5.0)

Cell cycle organisation > mitosis and meiosis > meiotic recombination > meiotic double strand break processing > MRE11-RAD50-NBS1 (MRN) complex (4):
Seita.1G165000, Seita.6G043700, Seita.7G254600, Seita.9G213700

Cell cycle organisation > mitosis and meiosis > meiotic recombination > meiotic double strand break processing > regulatory protein for RAD50 nuclear import (PHS1) (1):
Seita.4G149400

Cell cycle organisation > mitosis and meiosis > meiotic recombination > meiotic double strand break processing > ssDNA endonuclease (COM1/SAE2) (1):
Seita.4G216500

Identifier: 13.3.5.3
Parent bin: Cell cycle organisation > mitosis and meiosis > meiotic recombination
Child terms with annotated genes: Cell cycle organisation > mitosis and meiosis > meiotic recombination > meiotic double strand break processing > MRE11-RAD50-NBS1 (MRN) complex (4); Cell cycle organisation > mitosis and meiosis > meiotic recombination > meiotic double strand break processing > regulatory protein for RAD50 nuclear import (PHS1) (1); Cell cycle organisation > mitosis and meiosis > meiotic recombination > meiotic double strand break processing > ssDNA endonuclease (COM1/SAE2) (1)
